Organism: Segatella baroniae F0067. Proteins placed by automatic annotation (unreviewed entries).

Sub-pathway: UDP from UMP (UMPK route)
Step 1 of 1: UMP kinase (EC 2.7.4.22). Genes: pyrH (HMPREF9135_0241, U2P6R0)
  UMP + ATP = UDP + ADP [RHEA:24400]

Sub-pathway: CTP from UDP
Step 2 of 2: CTP synthase (glutamine hydrolyzing) (EC 6.3.4.2). Genes: pyrG (HMPREF9135_0982, U2P3R1)
  UTP + L-glutamine + ATP + H2O = CTP + L-glutamate + ADP + phosphate + 2 H(+) [RHEA:26426]
  UTP + NH4(+) + ATP = CTP + ADP + phosphate + 2 H(+) [RHEA:16597]
  L-glutamine + H2O = L-glutamate + NH4(+) [RHEA:15889]

Pathway: CTP biosynthesis via de novo pathway (pyrimidine metabolism) in Segatella baroniae F0067.
